Heme O biosynthesis in Kocuria rhizophila DC2201

Class: Porphyrin-containing compound metabolism. Proteins placed by automatic annotation (unreviewed entries).

Sub-pathway: heme O from protoheme
Step 1 of 1: heme o synthase (EC 2.5.1.141). Genes: ctaB (KRH_12200, B2GH94)
  heme b + (2E,6E)-farnesyl diphosphate + H2O = Fe(II)-heme o + diphosphate [RHEA:28070]
